Hexose metabolism in Polioptila caerulea

Class: Carbohydrate metabolism. Proteins placed by automatic annotation (unreviewed entries).

Member: aldose 1-epimerase (EC 5.1.3.3). Genes: Galm (POLCAE_R11009, A0A7K5DY53)
  alpha-D-glucose = beta-D-glucose [RHEA:10264]
  alpha-D-galactose = beta-D-galactose [RHEA:28675]
Member: hexokinase (EC 2.7.1.1); glucokinase (EC 2.7.1.2). Genes: Hk2 (POLCAE_R05117, A0A7K5E8Y4)
  D-glucose + ATP = D-glucose 6-phosphate + ADP + H(+) [RHEA:17825]
  a D-hexose + ATP = a D-hexose 6-phosphate + ADP + H(+) [RHEA:22740]
  D-fructose + ATP = D-fructose 6-phosphate + ADP + H(+) [RHEA:16125]
Member: hexokinase (EC 2.7.1.1); glucokinase (EC 2.7.1.2). Genes: Hk3 (POLCAE_R12531, A0A7K5EAD1), Gck (POLCAE_R12826, A0A7K5EAS1)
  D-glucose + ATP = D-glucose 6-phosphate + ADP + H(+) [RHEA:17825]
  a D-hexose + ATP = a D-hexose 6-phosphate + ADP + H(+) [RHEA:22740]
  D-fructose + ATP = D-fructose 6-phosphate + ADP + H(+) [RHEA:16125]
  D-mannose + ATP = D-mannose 6-phosphate + ADP + H(+) [RHEA:11028]
